AGORA2 Bacillus subtilis ERR2221132: CoA synthesis
Organism: Bacillus subtilis ERR2221132
10 reactions and 11 genes.

- apoprotein + CoA → acyl carrier protein + H+ + adenosine 3,5-bismonophosphate(4-) in the cytosol. acyl-carrier protein synthase (EC 2.7.8.7), encoded by ERR2221132.contigs.RAST.CDS.764.
- 3-methyl-2-oxobutanoate + H2O + 5,10-Methylenetetrahydrofolate → 2-Dehydropantoate + 5,6,7,8-Tetrahydrofolate in the cytosol. 3-methyl-2-oxobutanoate hydroxymethyltransferase (EC 2.1.2.11), encoded by ERR2221132.contigs.RAST.CDS.2869.
- 2-Dehydropantoate + H+ + NADPH ⇌ NADP+ + (R)-Pantoate in the cytosol. 2 dehydropantoate 2 reductase (EC 1.1.1.169), encoded by ERR2221132.contigs.RAST.CDS.3450 or (ERR2221132.contigs.RAST.CDS.1869 or ERR2221132.contigs.RAST.CDS.1796).
- beta-alanine + ATP + (R)-Pantoate → AMP + H+ + (R)-Pantothenate + Diphosphate in the cytosol. pantothenate synthase (EC 6.3.2.1), encoded by ERR2221132.contigs.RAST.CDS.2868.
- ATP + (R)-Pantothenate → D-4-Phosphopantothenate + ADP + H+ in the cytosol. Pantothenate Kinase (EC 2.7.1.33), encoded by ERR2221132.contigs.RAST.CDS.202 or ERR2221132.contigs.RAST.CDS.3008.
- D-4-Phosphopantothenate + ATP + L-cysteine → N-((R)-4-Phosphopantothenoyl)-L-cysteine + AMP + H+ + Diphosphate in the cytosol. Phosphopantothenate-Cysteine Ligase (EC 6.3.2.-, 6.3.2.5), encoded by ERR2221132.contigs.RAST.CDS.1931.
- N-((R)-4-Phosphopantothenoyl)-L-cysteine + H+ → CO2 + Pantetheine 4-phosphate in the cytosol. Phosphopantothenoylcysteine Decarboxylase (EC 4.1.1.36), encoded by ERR2221132.contigs.RAST.CDS.1931 and ERR2221132.contigs.RAST.CDS.1931.
- ATP + H+ + Pantetheine 4-phosphate → Dephospho-CoA + Diphosphate in the cytosol. Phosphopantetheine Adenylyltransferase (Ec 2.7.7.3), encoded by ERR2221132.contigs.RAST.CDS.1859.
- ATP + Dephospho-CoA → ADP + CoA + H+ in the cytosol. Dephospho Coenzyme A Kinase (EC 2.7.1.24), encoded by ERR2221132.contigs.RAST.CDS.3531.
- D-4-Phosphopantothenate + CTP + L-cysteine → N-((R)-4-Phosphopantothenoyl)-L-cysteine + CMP + H+ + Diphosphate in the cytosol. (R)-4-Phosphopantothenate:L-Cysteine Ligase Ec:6.3.2.5, encoded by ERR2221132.contigs.RAST.CDS.1931.